IMP biosynthesis via de novo pathway in Duncaniella freteri

Class: Purine metabolism. Proteins placed by automatic annotation (unreviewed entries).

Sub-pathway: IMP from 5-formamido-1-(5-phospho-D-ribosyl)imidazole-4-carboxamide
Step 1 of 1: IMP cyclohydrolase (EC 3.5.4.10); phosphoribosylaminoimidazolecarboxamide formyltransferase (EC 2.1.2.3). Genes: purH (EZ315_02265, A0A4Z0V5Q6)
  IMP + H2O = 5-formamido-1-(5-phospho-D-ribosyl)imidazole-4-carboxamide [RHEA:18445]
  (6R)-10-formyltetrahydrofolate + 5-amino-1-(5-phospho-beta-D-ribosyl)imidazole-4-carboxamide = 5-formamido-1-(5-phospho-D-ribosyl)imidazole-4-carboxamide + (6S)-5,6,7,8-tetrahydrofolate [RHEA:22192]

Sub-pathway: N(1)-(5-phospho-D-ribosyl)glycinamide from 5-phospho-alpha-D-ribose 1-diphosphate
Step 1 of 2: amidophosphoribosyltransferase (EC 2.4.2.14). Genes: EZ315_02785 (A0A4Z0V8M2)
  5-phospho-beta-D-ribosylamine + L-glutamate + diphosphate = 5-phospho-alpha-D-ribose 1-diphosphate + L-glutamine + H2O [RHEA:14905]
Step 2 of 2: phosphoribosylamine--glycine ligase (EC 6.3.4.13). Genes: purD (EZ315_03395, A0A4Z0V8S5)
  5-phospho-beta-D-ribosylamine + glycine + ATP = N(1)-(5-phospho-beta-D-ribosyl)glycinamide + ADP + phosphate + H(+) [RHEA:17453]

Sub-pathway: N(2)-formyl-N(1)-(5-phospho-D-ribosyl)glycinamide from N(1)-(5-phospho-D-ribosyl)glycinamide (10-formyl THF route)
Step 1 of 1: phosphoribosylglycinamide formyltransferase 1 (EC 2.1.2.2). Genes: purN (EZ315_05365, A0A4Z0V9A8)
  N(1)-(5-phospho-beta-D-ribosyl)glycinamide + (6R)-10-formyltetrahydrofolate = N(2)-formyl-N(1)-(5-phospho-beta-D-ribosyl)glycinamide + (6S)-5,6,7,8-tetrahydrofolate + H(+) [RHEA:15053]

Sub-pathway: N(2)-formyl-N(1)-(5-phospho-D-ribosyl)glycinamide from N(1)-(5-phospho-D-ribosyl)glycinamide (formate route)
Step 1 of 1: phosphoribosylglycinamide formyltransferase 2 (EC 6.3.1.21). Genes: purT (EZ315_12655, A0A4Z0V2Q8)
  N(1)-(5-phospho-beta-D-ribosyl)glycinamide + formate + ATP = N(2)-formyl-N(1)-(5-phospho-beta-D-ribosyl)glycinamide + ADP + phosphate + H(+) [RHEA:24829]

Sub-pathway: 5-amino-1-(5-phospho-D-ribosyl)imidazole from N(2)-formyl-N(1)-(5-phospho-D-ribosyl)glycinamide
Step 1 of 2: phosphoribosylformylglycinamidine synthase (EC 6.3.5.3). Genes: purL (EZ315_10160, A0A4Z0UZN0)
  N(2)-formyl-N(1)-(5-phospho-beta-D-ribosyl)glycinamide + L-glutamine + ATP + H2O = 2-formamido-N(1)-(5-O-phospho-beta-D-ribosyl)acetamidine + L-glutamate + ADP + phosphate + H(+) [RHEA:17129]
Step 2 of 2: phosphoribosylformylglycinamidine cyclo-ligase (EC 6.3.3.1). Genes: EZ315_11235 (A0A4Z0V140)
  2-formamido-N(1)-(5-O-phospho-beta-D-ribosyl)acetamidine + ATP = 5-amino-1-(5-phospho-beta-D-ribosyl)imidazole + ADP + phosphate + H(+) [RHEA:23032]

Sub-pathway: 5-amino-1-(5-phospho-D-ribosyl)imidazole-4-carboxylate from 5-amino-1-(5-phospho-D-ribosyl)imidazole (N5-CAIR route)
Step 2 of 2: 5-(carboxyamino)imidazole ribonucleotide mutase (EC 5.4.99.18). Genes: purE (EZ315_12830, A0A4Z0V0S1)
  5-carboxyamino-1-(5-phospho-D-ribosyl)imidazole + H(+) = 5-amino-1-(5-phospho-D-ribosyl)imidazole-4-carboxylate [RHEA:13193]

Sub-pathway: 5-amino-1-(5-phospho-D-ribosyl)imidazole-4-carboxamide from 5-amino-1-(5-phospho-D-ribosyl)imidazole-4-carboxylate
Step 1 of 2: phosphoribosylaminoimidazolesuccinocarboxamide synthase (EC 6.3.2.6). Genes: purC (EZ315_04845, A0A4Z0V9E6)
  5-amino-1-(5-phospho-D-ribosyl)imidazole-4-carboxylate + L-aspartate + ATP = (2S)-2-[5-amino-1-(5-phospho-beta-D-ribosyl)imidazole-4-carboxamido]succinate + ADP + phosphate + 2 H(+) [RHEA:22628]
Step 2 of 2: adenylosuccinate lyase (EC 4.3.2.2). Genes: EZ315_01095 (A0A4Z0V2J6)
  N(6)-(1,2-dicarboxyethyl)-AMP = fumarate + AMP [RHEA:16853]
  (2S)-2-[5-amino-1-(5-phospho-beta-D-ribosyl)imidazole-4-carboxamido]succinate = 5-amino-1-(5-phospho-beta-D-ribosyl)imidazole-4-carboxamide + fumarate [RHEA:23920]
